# Carbon fixation pathways in prokaryotes - Candidatus Uabimicrobium helgolandensis
KEGG pathway uhl00720
Organism: Candidatus Uabimicrobium helgolandensis (Prokaryotes > Bacteria > Planctomycetota > Uabimicrobium)
Derived from the reference map by orthology, which does not show that the pathway is active here.
Class: Metabolism > Energy metabolism

[Reductive citrate cycle (Arnon-Buchanan cycle) (module M00173, partly present)]
(1) Acetyl-CoA => Pyruvate. 2 Reduced ferredoxin + Acetyl-CoA + CO2 + 2 H+ <=> 2 Oxidized ferredoxin + Pyruvate + CoA (R01196, EC 1.2.7.11). Catalysed by 2-oxoglutarate/2-oxoacid ferredoxin oxidoreductase subunit alpha: UABHE_005022; 2-oxoglutarate/2-oxoacid ferredoxin oxidoreductase subunit beta: UABHE_005023.
(2) Pyruvate => Phosphoenolpyruvate. ATP + Pyruvate + H2O <=> AMP + Phosphoenolpyruvate + Orthophosphate (R00199, EC 2.7.9.2). Catalysed by pyruvate, water dikinase: UABHE_000494.
(3) Phosphoenolpyruvate => Oxaloacetate. Orthophosphate + Oxaloacetate <=> H2O + Phosphoenolpyruvate + CO2 (R00345, EC 4.1.1.31). Catalysed by phosphoenolpyruvate carboxylase: ppc (UABHE_001669).
(4) Oxaloacetate => (S)-Malate. (S)-Malate + NAD+ <=> Oxaloacetate + NADH + H+ (R00342, EC 1.1.1.37). Catalysed by malate dehydrogenase: UABHE_002945.
(5) (S)-Malate <=> Fumarate. (S)-Malate <=> Fumarate + H2O (R01082, EC 4.2.1.2). Catalysed by fumarate hydratase, class II: fumC (UABHE_006577).
(6) Fumarate <=> Succinate. Quinone + Succinate <=> Hydroquinone + Fumarate (R02164, EC 1.3.5.1). Catalysed by succinate dehydrogenase flavoprotein subunit: UABHE_000116; succinate dehydrogenase iron-sulfur subunit: UABHE_000115; succinate dehydrogenase cytochrome b subunit: UABHE_000117.
(7) Succinate => Succinyl-CoA. ATP + Succinate + CoA <=> ADP + Orthophosphate + Succinyl-CoA (R00405, EC 6.2.1.5). Catalysed by succinyl-CoA synthetase alpha subunit: sucD (UABHE_002441); succinyl-CoA synthetase beta subunit: sucC (UABHE_002442).
(8) Succinyl-CoA => 2-Oxoglutarate. 2 Reduced ferredoxin + Succinyl-CoA + CO2 + 2 H+ <=> 2 Oxidized ferredoxin + 2-Oxoglutarate + CoA (R01197, EC 1.2.7.11, 1.2.7.3). Catalysed by 2-oxoglutarate/2-oxoacid ferredoxin oxidoreductase subunit alpha: UABHE_005022; 2-oxoglutarate/2-oxoacid ferredoxin oxidoreductase subunit beta: UABHE_005023.
(9) 2-Oxoglutarate => Isocitrate. Isocitrate + NADP+ <=> 2-Oxoglutarate + CO2 + NADPH + H+ (R00267, EC 1.1.1.42). Catalysed by isocitrate dehydrogenase: UABHE_003562.
(10) Isocitrate => cis-Aconitate. Isocitrate <=> cis-Aconitate + H2O (R01900, EC 4.2.1.3). Catalysed by aconitate hydratase 2 / 2-methylisocitrate dehydratase: UABHE_006181.
(11) cis-Aconitate => Citrate. Citrate <=> cis-Aconitate + H2O (R01325, EC 4.2.1.3). Catalysed by aconitate hydratase 2 / 2-methylisocitrate dehydratase: UABHE_006181.
(12) Citrate => (3S)-Citryl-CoA. Reaction R01322. No gene is listed for this step.
(13) (3S)-Citryl-CoA => Oxaloacetate + Acetyl-CoA. Reaction R00354. No gene is listed for this step.

[Further reactions]
  Acetyl-CoA => Malonyl-CoA. ATP + Acetyl-CoA + HCO3- <=> ADP + Orthophosphate + Malonyl-CoA (R00742, EC 6.4.1.2). Catalysed by acetyl-CoA carboxylase, biotin carboxylase subunit: accC (UABHE_004850).
  (S)-Methylmalonyl-CoA => (R)-Methylmalonyl-CoA. (R)-Methylmalonyl-CoA <=> (S)-Methylmalonyl-CoA (R02765, EC 5.1.99.1). Catalysed by methylmalonyl-CoA/ethylmalonyl-CoA epimerase: mce (UABHE_001409).
  (R)-Methylmalonyl-CoA <=> Succinyl-CoA (R00833, EC 5.4.99.2). Catalysed by methylmalonyl-CoA mutase: UABHE_001243, scpA (UABHE_004182).
  Acetoacetyl-CoA => Acetyl-CoA. 2 Acetyl-CoA <=> CoA + Acetoacetyl-CoA (R00238, EC 2.3.1.9). Catalysed by acetyl-CoA C-acetyltransferase: UABHE_005574.
  10-Formyltetrahydrofolate => 5,10-Methenyltetrahydrofolate. 5,10-Methenyltetrahydrofolate + H2O <=> 10-Formyltetrahydrofolate + H+ (R01655, EC 3.5.4.9). Catalysed by methylenetetrahydrofolate dehydrogenase (NADP+) / methenyltetrahydrofolate cyclohydrolase: UABHE_004605.
  5,10-Methenyltetrahydrofolate => 5,10-Methylenetetrahydrofolate. 5,10-Methylenetetrahydrofolate + NADP+ <=> 5,10-Methenyltetrahydrofolate + NADPH (R01220, EC 1.5.1.5). Catalysed by methylenetetrahydrofolate dehydrogenase (NADP+) / methenyltetrahydrofolate cyclohydrolase: UABHE_004605.
  5,10-Methylenetetrahydrofolate => 5-Methyltetrahydrofolate. 5-Methyltetrahydrofolate + NAD+ <=> 5,10-Methylenetetrahydrofolate + NADH + H+ (R07168, EC 1.5.1.54). Catalysed by methylenetetrahydrofolate reductase (NADH): metF (UABHE_005394).
  Acetate => Acetyl-CoA. ATP + Acetate + CoA <=> AMP + Diphosphate + Acetyl-CoA (R00235, EC 6.2.1.1). Catalysed by acetyl-CoA synthetase: acs (UABHE_005071).
